Organism: Bos taurus
EC: 1.14.14.1

Reactions catalysed
Melatonin + Oxygen + Reduced flavoprotein => 6-Hydroxymelatonin + Water + Oxidized flavoprotein
Estrone + Hydrogen Ion + Oxygen + NADH => 2-Hydroxyestrone + NAD + Water

Function
Catalyzes the hydroxylation of arachidonic acid, docosahexaenoic acid and other long chain fatty acids. May modulate the arachidonic acid signaling pathway and play a role in other fatty acid signaling processes (By similarity).

Enzyme or complex: Cytochrome P450 1A1 (Cytochrome P450 2U1, CYP2U1, UniProt Q0IIF9)